Galactose metabolism in Sinocyclocheilus rhinocerous

Class: Carbohydrate metabolism. Proteins placed by automatic annotation (unreviewed entries).

Member: aldose 1-epimerase (EC 5.1.3.3). Genes: galm (A0A673H6X9), LOC107727359 (A0A673IJJ3)
  alpha-D-glucose = beta-D-glucose [RHEA:10264]
  alpha-D-galactose = beta-D-galactose [RHEA:28675]
Member: UDP-glucose--hexose-1-phosphate uridylyltransferase (EC 2.7.7.12). Genes: ENSSRHG00000041981.1 (A0A673M3V1), galt (A0A673M7S9)
  alpha-D-galactose 1-phosphate + UDP-alpha-D-glucose = alpha-D-glucose 1-phosphate + UDP-alpha-D-galactose [RHEA:13989]
Member: UDP-glucose 4-epimerase (EC 5.1.3.2); UDP-N-acetylglucosamine 4-epimerase (EC 5.1.3.7). Genes: gale (A0A673KZ93), LOC107715995 (A0A673L659)
  UDP-alpha-D-glucose = UDP-alpha-D-galactose [RHEA:22168]
  UDP-N-acetyl-alpha-D-glucosamine = UDP-N-acetyl-alpha-D-galactosamine [RHEA:20517]
